Organism: Georgenia satyanarayanai. Proteins placed by automatic annotation (unreviewed entries).

Sub-pathway: D-ribose 5-phosphate from beta-D-ribopyranose
Step 2 of 2: ribokinase (EC 2.7.1.15). Genes: rbsK (SAMN05216184_11264, A0A2Y9AM18), rbsK (SAMN05216184_1128, A0A2Y9AS82)
  D-ribose + ATP = D-ribose 5-phosphate + ADP + H(+) [RHEA:13697]

Pathway: D-ribose degradation (carbohydrate metabolism) in Georgenia satyanarayanai.
